# Trim55
Organism: Mus musculus (translated from human by orthology)
Identifier: G3X8Y1
Protein name: Tripartite motif-containing 55

Regulation collected from pathway and interaction resources:
- Ar (Androgen receptor) regulates transcription of Trim55 [HTRIdb; PMID 20610535]
- Tp73 (Tumor protein p73) regulates transcription of Trim55 [HTRIdb; PMID 21245298]
- Binding partners, no direction known: Ccar1 [DOMINO, SPIKE; PMID 18157088]; Eef1g [DOMINO, Lit-BM-17, SPIKE; PMID 18157088]; Gfm1 [DOMINO, Lit-BM-17, SPIKE; PMID 18157088]; Trim55 [HINT, Lit-BM-17; PMID 36737649, 22493164]; Trim63 [HINT, HPRD, Lit-BM-17; PMID 11243782, 18157088, 23414517]; Ube2d3 [HINT, Lit-BM-17; PMID 31628103, 36737649, 19549727, 22626734]